Phosphatidylethanolamine biosynthesis in Ochrobactrum quorumnocens

Class: Phospholipid metabolism. Proteins placed by automatic annotation (unreviewed entries).

Sub-pathway: phosphatidylethanolamine from CDP-diacylglycerol
Step 2 of 2: phosphatidylserine decarboxylase (EC 4.1.1.65). Genes: psd (F3W84_02345, A0A248UFK7)
  a 1,2-diacyl-sn-glycero-3-phospho-L-serine + H(+) = a 1,2-diacyl-sn-glycero-3-phosphoethanolamine + CO2 [RHEA:20828]
